Primary ovarian insufficiency
Organism: Pan troglodytes. WikiPathways WP5461.
This pathway was inferred from Homo sapiens pathway WP5461.gpml (WP5461_r20261121102941) with a 97.0% conversion rate.
Classified as: regulatory pathway; primary ovarian insufficiency

List of genes involved in primary Ovarian Insufficiency.


Also drawn, without a connecting line: AARS2; BMPR1A; CPEB1; ERAL1; FSHR; KASH5; MGME1; NUP107; PRORP; SOX8; WRN; NUP43; PSMC3IP; SPATA33; WT1; BMPR1B; CYP17A1; ERCC6; GALT; KHDRBS1; MLH1; AIRE; PCCA; RAD51; SPIDR; XPNPEP2; ALOX12; BMPR2; CYP19A1; ESR1; GDF9; LAMC1; MND1; PCCB; RCBTB1; STAG3; XRCC2; AMH; BNC1; DAZL; ESR2; GNAS; LARS2; MRPS22; H1-8; PGRMC1; RECQL4; STAR; XRCC4; AMHR2; BRCA2; DCAF17; EXO1; LGR4; MSH4; PMM2; RFWD3; STRA8; ZAR1; ANTXR1; C14H14orf39; DIAPH2; FANCA; HARS2; LHX8; MSH5; POF1B; SALL4; SWI5; ZP3; AR; DMC1; FANCC; HAX1; LIG4; MST1R; C1H1orf146; POLG; SGO2; SYCE1; ATG7; EIF2B1; FANCI; HELQ; LMNA; NANOS3; CAV1; POLR2C; SHOC1; SYCP2L; ATG9A; HFM1; MCM8; NBN; CCDC150; EIF2B2; FANCL; POLR3H; SIL1; TGFBR3; ATM; EIF2B4; FANCM; HMMR; MCM9; NLRP11; CCDC185; PPM1B; SLX4; TP63; BLM; CENPE; EIF2B5; FIGLA; HROB; MCMDC2; NOBOX; PRDM1; SOHLH1; TWNK; BMP15; CLPP; EIF4ENIF1; FMR1; HSD17B1; MEIOB; NOTCH2; BMP6; COX10; ELAVL2; FOXL2; HSD17B4; MEIOSIN; NR5A1; PREPL; SOHLH2; WDR62

Members (137): ZP3, NUP43, PRDM1, SOHLH2, XPNPEP2, LHX8, MLH1, FANCA, MCMDC2, H1-8, BMP6, POF1B, FANCC, PPM1B, FANCI, HSD17B1, FMR1, STAR, HMMR, HROB, HELQ, SLX4, FANCL, ELAVL2, KASH5, XRCC4, LGR4, ANTXR1, CCDC185, SHOC1, AR, CENPE, MST1R, SGO2, EIF2B1, MGME1, CCDC150, ALOX12, C1H1orf146, NLRP11, STRA8, SPATA33, COX10, ZAR1, SWI5, RFWD3, DAZL, MEIOSIN, PRORP, PREPL, LIG4, CYP17A1, CYP19A1, BMP15, MCM9, ESR2, RCBTB1, CAV1, AIRE, PSMC3IP, SPIDR, SOHLH1, EIF4ENIF1, PCCB, BMPR1A, SOX8, PGRMC1, FIGLA, DIAPH2, DMC1, SIL1, FSHR, MSH5, BLM, MSH4, LAMC1, NBN, BMPR1B, NOBOX, LMNA, ATG9A, GNAS, AMH, KHDRBS1, WRN, ESR1, GALT, HARS2, MND1, EIF2B2, AMHR2, TGFBR3, GDF9, NANOS3, AARS2, ERAL1, BMPR2, ATG7, MCM8, NR5A1, HSD17B4, RAD51, EXO1, FANCM, ERCC6, POLR3H, HAX1, RECQL4, CLPP, WT1, TP63, PMM2, LARS2, MEIOB, WDR62, TWNK, BRCA2, FOXL2, BNC1, C14H14orf39, EIF2B5, SYCE1, SALL4, XRCC2, ATM, PCCA, NUP107, CPEB1, MRPS22, NOTCH2, DCAF17, HFM1, POLG, SYCP2L, STAG3, POLR2C, EIF2B4

Literature for components:
- ZP3: PMID 36732629
- NUP43: PMID 36732629
- PRDM1: PMID 36732629
- SOHLH2: PMID 24524832
- XPNPEP2: PMID 36099812
- LHX8: PMID 34095689
- MLH1: PMID 32772095
- FANCA: PMID 34794894
- MCMDC2: PMID 36732629
- H1-8: PMID 36732629
- BMP6: PMID 36732629
- POF1B: PMID 34794894
- FANCC: PMID 34794894
- PPM1B: PMID 36732629
- FANCI: PMID 38483614
- HSD17B1: PMID 36732629
- FMR1: PMID 34794894
- STAR: PMID 34794894
- HMMR: PMID 36732629
- HELQ: PMID 36099812
- SLX4: PMID 36732629
- ELAVL2: PMID 36099812
- KASH5: PMID 36732629
- XRCC4: PMID 34794894
- LGR4: PMID 36732629
- ANTXR1: PMID 34794894
- CCDC185: PMID 36099812
- SHOC1: PMID 36732629
- CENPE: PMID 36099812
- MST1R: PMID 36732629
- SGO2: PMID 27629923
- EIF2B1: PMID 34794894
- MGME1: PMID 34794894
- CCDC150: PMID 36099812
- ALOX12: PMID 36732629
- C1H1orf146: PMID 37270785
- NLRP11: PMID 36099812
- STRA8: PMID 36732629
- SPATA33: PMID 36099812
- COX10: PMID 36099812
- ZAR1: PMID 36732629
- SWI5: PMID 36099812
- RFWD3: PMID 36732629
- DAZL: PMID 33095795
- MEIOSIN: PMID 36732629
- PRORP: PMID 31393557
- PREPL: PMID 34794894
- LIG4: PMID 29706485
- CYP17A1: PMID 34794894
- CYP19A1: PMID 34794894
- BMP15: PMID 34794894
- MCM9: PMID 34794894
- ESR2: PMID 36099812
- RCBTB1: PMID 34794894
- CAV1: PMID 36099812
- AIRE: PMID 34794894
- PSMC3IP: PMID 34794894
- SPIDR: PMID 34794894
- SOHLH1: PMID 34794894
- EIF4ENIF1: PMID 36099812
- PCCB: PMID 36099812
- BMPR1A: PMID 34794894
- SOX8: PMID 36099812
- PGRMC1: PMID 34794894
- FIGLA: PMID 34794894
- DIAPH2: PMID 34794894
- DMC1: PMID 34794894
- SIL1: PMID 36099812
- FSHR: PMID 34794894
- MSH5: PMID 34794894
- BLM: PMID 34794894
- MSH4: PMID 34794894
- LAMC1: PMID 22321639
- NBN: PMID 34794894
- BMPR1B: PMID 34794894
- NOBOX: PMID 34794894
- LMNA: PMID 34794894
- ATG9A: PMID 34794894
- GNAS: PMID 34794894
- AMH: PMID 36099812
- KHDRBS1: PMID 34794894
- WRN: PMID 34794894
- ESR1: PMID 34794894
- GALT: PMID 34794894
- HARS2: PMID 34794894
- MND1: PMID 36099812
- EIF2B2: PMID 36099812
- AMHR2: PMID 34794894
- TGFBR3: PMID 21756058
- GDF9: PMID 34794894
- NANOS3: PMID 34794894
- AARS2: PMID 34794894
- ERAL1: PMID 34794894
- BMPR2: PMID 34794894
- ATG7: PMID 34794894
- MCM8: PMID 34794894
- NR5A1: PMID 34794894
- HSD17B4: PMID 34794894
- RAD51: PMID 32772095
- EXO1: PMID 32772095
- FANCM: PMID 34794894
- ERCC6: PMID 34794894
- POLR3H: PMID 34794894
- HAX1: PMID 36099812
- RECQL4: PMID 34794894
- CLPP: PMID 34794894
- WT1: PMID 36099812
- TP63: PMID 34794894
- PMM2: PMID 34794894
- LARS2: PMID 34794894
- MEIOB: PMID 34794894
- WDR62: PMID 34794894
- TWNK: PMID 34794894
- BRCA2: PMID 34794894
- FOXL2: PMID 34794894
- BNC1: PMID 34794894
- C14H14orf39: PMID 34794894
- EIF2B5: PMID 36099812
- SYCE1: PMID 34794894
- SALL4: PMID 36099812
- XRCC2: PMID 34794894
- ATM: PMID 34794894
- PCCA: PMID 36099812
- NUP107: PMID 34794894
- CPEB1: PMID 34794894
- MRPS22: PMID 34794894
- NOTCH2: PMID 34794894
- DCAF17: PMID 34794894
- HFM1: PMID 34794894
- POLG: PMID 34794894
- SYCP2L: PMID 36099812
- STAG3: PMID 34794894
- POLR2C: PMID 36099812
- EIF2B4: PMID 36099812
References:
- Xu B et al. (2022) Pathogenic variants in TSC2 might cause premature ovarian insufficiency through activated mTOR induced hyperactivation of primordial follicles doi: 10.1016/j.fertnstert.2022.08.853. PMID 3622997
- Laissue P et al. (2009) Functional evidence implicating FOXL2 in non-syndromic premature ovarian failure and in the regulation of the transcription factor OSR2 doi: 10.1136/jmg.2008.065086. PMID 19429596
- França MM et al. (2020) Screening of targeted panel genes in Brazilian patients with primary ovarian insufficiency doi: 10.1371/journal.pone.0240795. PMID 33095795
- Pyun JA et al. (2012) LAMC1 gene is associated with premature ovarian failure doi: 10.1016/j.maturitas.2012.01.011. PMID 22321639
- Dang Y et al. (2018) MicroRNA-379-5p is associate with biochemical premature ovarian insufficiency through PARP1 and XRCC6 doi: 10.1038/s41419-017-0163-8. PMID 29367615
- Ma X et al. (2014) Association study of TGFBR2 and miR-518 gene polymorphisms with age at natural menopause, premature ovarian failure, and early menopause among Chinese Han women doi: 10.1097/MD.0000000000000093. PMID 25365407
- Pan H et al. (2016) The miR-449b polymorphism, rs10061133 A>G, is associated with premature ovarian insufficiency. Menopause doi: 10.1097/GME.0000000000000659. PMID 27552335
- Pyun JA et al. (2015) Epistasis between polymorphisms in ACVR2B and ADAMTS19 is associated with premature ovarian failure doi: 10.1097/GME.0000000000000285. PMID 25051287
- Huhtaniemi I et al. (2018) Advances in the Molecular Pathophysiology, Genetics, and Treatment of Primary Ovarian Insufficiency DOI: 10.1016/j.tem.2018.03.010. PMID 29706485
- Qi Y et al. (2023) Pathogenic bi-allelic variants of meiotic ZMM complex gene SPO16 in premature ovarian insufficiency doi: 10.1111/cge.14380. PMID 37270785
- Lili Cao # et al. (2024) Novel compound heterozygous variants in FANCI cause premature ovarian insufficiency DOI: 10.1007/s00439-024-02650-9. PMID 38483614
- Qin CR et al. (2011) FOXE1 polyalanine tract length screening by MLPA in idiopathic premature ovarian failure doi: 10.1186/1477-7827-9-158. PMID 22177572
- Heddar A et al. (2022) Genetic landscape of a large cohort of Primary Ovarian Insufficiency: New genes and pathways and implications for personalized medicine doi: 10.1016/j.ebiom.2022.104246. PMID 36099812
- Qin CR et al. (2012) Haplotype and mutation analysis of the TGFBR3 gene in Chinese women with idiopathic premature ovarian failure doi: 10.3109/09513590.2011.583954. PMID 21756058
- Nelson LM et al. (1991) Increased peripheral T lymphocyte activation in patients with karyotypically normal spontaneous premature ovarian failure doi: 10.1016/s0015-0282(16)54356-8. PMID 2037104
- Bachelot A et al. (2010) Sequence variation analysis of the prolactin receptor C-terminal region in women with premature ovarian failure doi: 10.1016/j.fertnstert.2010.06.040. PMID 20655519
- Sun S et al. (2018) Analysis on the level of IL-6, IL-21, AMH in patients with auto-immunity premature ovarian failure and study of correlation doi: 10.3892/etm.2018.6592. PMID 30233686
- Caburet S et al. (2019) A truncating MEIOB mutation responsible for familial primary ovarian insufficiency abolishes its interaction with its partner SPATA22 and their recruitment to DNA double-strand breaks doi: 10.1016/j.ebiom.2019.03.075. PMID 31000419
- Yang Y et al. (2020) FANCL gene mutations in premature ovarian insufficiency doi: 10.1002/humu.23997. PMID 32048394
- Kang H et al. (2009) Acyl-CoA synthetase long-chain family member 6 is associated with premature ovarian failure doi: 10.1016/j.fertnstert.2008.03.035. PMID 18555221
- Dang Y et al. (2015) MicroRNA-22-3p is down-regulated in the plasma of Han Chinese patients with premature ovarian failure doi: 10.1016/j.fertnstert.2014.12.106. PMID NA
- Espeche LD et al. (2017) Distribution of FMR1 and FMR2 Repeats in Argentinean Patients with Primary Ovarian Insufficiency doi: 10.3390/genes8080194. PMID 28812997
- França MM et al. (2022) Genetics of ovarian insufficiency and defects of folliculogenesis doi: 10.1016/j.beem.2021.101594. PMID 34794894
- Rehnitz J et al. (2022) Activation of AKT/mammalian target of rapamycin signaling in the peripheral blood of women with premature ovarian insufficiency and its correlation with FMR1 expression doi: 10.1186/s12958-022-00919-0. PMID 35248053
- Qin Y et al. (2014) Novel variants in the SOHLH2 gene are implicated in human premature ovarian failure doi: 10.1016/j.fertnstert.2014.01.001. PMID 24524832
- Zhou Y et al. (2018) Wdr62 is involved in female meiotic initiation via activating JNK signaling and associated with POI in humans doi: 10.1371/journal.pgen.1007463. PMID 30102701
- Bai X et al. (2022) Signaling pathway intervention in premature ovarian failure doi: 10.3389/fmed.2022.999440. PMID 36507521
- Wang B et al. (2010) Analysis of FOXO3 mutation in 114 Chinese women with premature ovarian failure doi: 10.1016/j.rbmo.2010.01.008. PMID 20219431
- Bouilly J et al. (2015) New NOBOX mutations identified in a large cohort of women with primary ovarian insufficiency decrease KIT-L expression doi: 10.1210/jc.2014-2761. PMID 25514101
- Rzepka-Górska I et al. (2006) Premature menopause in patients with BRCA1 gene mutation doi: 10.1007/s10549-006-9220-1. PMID 16773440
- Arif S et al. (1999) Human leukocyte antigen-DQB1* genotypes encoding aspartate at position 57 are associated with 3beta-hydroxysteroid dehydrogenase autoimmunity in premature ovarian failure doi: 10.1210/jcem.84.3.5556. PMID 10084595
- Thanatsis N et al. (2019) Reduced Foxo3a, FoxL2, and p27 mRNA expression in human ovarian tissue in premature ovarian insufficiency doi: 10.1007/s42000-019-00134-4. PMID 31912384
- Thanatsis N et al. (2019) Reduced Foxo3a, FoxL2, and p27 mRNA expression in human ovarian tissue in premature ovarian insufficiency doi: 10.1007/s42000-019-00134-4. PMID 31637660
- Wang B et al. (2011) Haplotype analysis of chemokine CXCL12 polymorphisms and susceptibility to premature ovarian failure in Chinese women doi: 10.1093/humrep/der001. PMID 21296802
- Eskenazi S et al. (2021) Next Generation Sequencing Should Be Proposed to Every Woman With "Idiopathic" Primary Ovarian Insufficiency doi: 10.1210/jendso/bvab032. PMID: 34095689. PMID 34095689
- Shao T et al. (2019) Variation analysis of theTMEM150B gene in Chinese women with premature ovarian insufficiency doi: 10.1016/j.rbmo.2018.12.009. PMID 30704953
- Ke H et al. (2023) Landscape of pathogenic mutations in premature ovarian insufficiency doi: 10.1038/s41591-022-02194-3. PMID 36732629
- Zhang C et al. (2019) MicroRNA-181a promotes follicular granulosa cell apoptosis via sphingosine-1-phosphate receptor 1 expression downregulation†doi: 10.1093/biolre/ioz135. PMID 31359035
- Faridi R et al. (2017) Mutations of SGO2 and CLDN14 collectively cause coincidental Perrault syndrome doi: 10.1111/cge.12867. PMID 27629923
- Massad-Costa AM et al. (2007) Gene analysis in patients with premature ovarian failure or gonadal dysgenesis: a preliminary study. Maturitas doi: 10.1016/j.maturitas.2007.04.005. PMID 17566674
- Liu H et al. (2020) Whole-exome sequencing in patients with premature ovarian insufficiency: early detection and early intervention doi: 10.1186/s13048-020-00716-6. PMID 32962729
- Dov Tiosano et al. (2019) Mitochondrial Dysfunction in Primary Ovarian Insufficiency https://doi.org/10.1210/en.2019-00441. PMID 31393557
- Pyun JA et al. (2014) Epistasis between polymorphisms in TSHB and ADAMTS16 is associated with premature ovarian failure doi: 10.1097/GME.0000000000000172. PMID 24366283
- Rossi E et al. (2008) A 12Mb deletion at 7q33-q35 associated with autism spectrum disorders and primary amenorrhea doi: 10.1016/j.ejmg.2008.06.010. PMID 18675947
- Guo Z et al. (2019) Role of mTOR Signaling in Female Reproduction doi: 10.3389/fendo.2019.00692. PMID 31649622
- Karlberg S et al. (2018) Premature ovarian insufficiency and early depletion of the ovarian reserve in the monogenic Mulibrey nanism disorder doi: 10.1093/humrep/dey103. PMID 29860321
- Li B et al. (2019) GAS5/miR-21 Axis as a Potential Target to Rescue ZCL-082-Induced Autophagy of Female Germline Stem Cells In Vitro doi: 10.1016/j.omtn.2019.06.012. PMID 31319247
- Watkins WJ et al. (2006) Mutational screening of FOXO3A and FOXO1A in women with premature ovarian failure doi: 10.1016/j.fertnstert.2006.03.054. PMID 16979636
- Luo W et al. (2020) Variants in Homologous Recombination Genes EXO1 and RAD51 Related with Premature Ovarian Insufficiency. doi: 10.1210/clinem/dgaa505. PMID 32772095
- Mansouri MR et al. (2008) Alterations in the expression, structure and function of progesterone receptor membrane component-1 (PGRMC1) in premature ovarian failure doi: 10.1093/hmg/ddn274. PMID 18782852
- Bouazzi L et al. (2019) The transcriptional regulator CBX2 and ovarian function: A whole genome and whole transcriptome approach doi: 10.1038/s41598-019-53370-4. PMID 31745224
- Czyzyk A et al. (2017) Brain-derived neurotrophic factor (BDNF) plasma concentration in patients diagnosed with premature ovarian insufficiency (POI) doi: 10.1080/09513590.2017.1290073. PMID 28277119